A KEGG organism pathway
Organism: Roseateles depolymerans (Prokaryotes > Bacteria > Betaproteobacteria > Roseateles)
Derived from the reference map by orthology, which does not show that the pathway is active here.

Reactions
- 3-Chloro-2-methyldienelactone => 3-Chloro-2-methylmaleylacetate. 3-Chloro-2-methyldienelactone + H2O <=> 3-Chloro-2-methylmaleylacetate (R09220, EC 3.1.1.45). Catalysed by carboxymethylenebutenolidase: RD2015_1641, RD2015_3139.
- 2-Chloro-5-methyl-cis-dienelactone => 2-Chloro-5-methylmaleylacetate. 2-Chloro-5-methyl-cis-dienelactone + H2O <=> 2-Chloro-5-methylmaleylacetate (R09222, EC 3.1.1.45). Catalysed by carboxymethylenebutenolidase: RD2015_1641, RD2015_3139.

Compounds on the reference map, across all species
Succinyl-CoA; 4-Hydroxybenzoate; Benzoate; 3,4-Dihydroxybenzoate; Benzaldehyde; Benzoyl-CoA; Benzyl alcohol; 3-Hydroxybenzoate; 4-Hydroxybenzaldehyde; Toluene; 3-Cresol; 4-Cresol; o-Cresol; 4-Sulfobenzoate; 2,3-Dihydroxytoluene; 3-Hydroxybenzaldehyde; 3-Hydroxybenzyl alcohol; 3-Methyl-cis,cis-hexadienedioate; 3-Methylmuconolactone; 4-Methylmuconolactone; Toluene-cis-dihydrodiol; Toluene-4-sulfonate; 4-Sulfobenzyl alcohol; 4-Sulfobenzaldehyde; 4-Methylcatechol; Benzylsuccinate; Benzylsuccinyl-CoA; E-Phenylitaconyl-CoA; (2S)-[(R)-Hydroxy(phenyl)methyl]succinyl-CoA; (S)-2-Benzoylsuccinyl-CoA; 2,4-Dimethylphenol; 2,4-Dichlorotoluene; 4,6-Dichloro-3-methyl-cis-1,2-dihydroxycyclohexa-3,5-diene; 4,6-Dichloro-3-methylcatechol; 3,5-Dichloro-2-methylmuconate; 2-Chloro-5-methyl-cis-dienelactone; 2-Chloro-5-methylmaleylacetate; 5-Methylmaleylacetate; 2-Methyl-3-oxoadipate; 3,5-Dichloro-2-methylmuconolactone; 3-Chloro-2-methyldienelactone; 3-Chloro-2-methylmaleylacetate; 4-Methyl-3-oxoadipate-enol-lactone; 4-Methyl-3-oxoadipate; 4-Hydroxy-3-methylbenzaldehyde; 4-Hydroxy-3-methylbenzoate; 4-Hydroxyisophthalate

Name of this pathway: Toluene degradation - Roseateles depolymerans
KEGG pathway rdp00623
Class: Metabolism > Xenobiotics biodegradation and metabolism

Related pathways
- Benzoate degradation; Xylene degradation
